Polypeptide chain elongation in Caproicibacter fermentans

Class: Protein biosynthesis. Proteins placed by automatic annotation (unreviewed entries).

Other members. Genes: efp (CAFE_22420, A0A6N8I1X4)
